One subsystem of Zymoseptoria_brevis_gca_000966595.ASM96659v1-M-810.5470989024957 (icakin/zt-temperature-prothioconazole), a genome-scale metabolic model of Zymoseptoria brevis: 4 reactions and 7 genes.
The model file names no subsystems; reactions are grouped by the subsystem or pathway that their identifiers have in BiGG, VMH, KEGG or MetaCyc, so a group may be only a fragment of its pathway.

1. L-tyrosine carboxy-lyase (tyramine-forming) (4.1.1.25|4.1.1.28)
   H+ + L-tyrosine zwitterion → carbon dioxide + tyraminium(1+)  (cytosol)
   Genes: KJX96460
   KEGG R00736

2. Tyramine:oxygen oxidoreductase(deaminating)(flavin-containing) (1.4.3.4|1.4.3.21|1.4.9.2)
   water + dioxygen + tyraminium(1+) → (4-hydroxyphenyl)acetaldehyde + hydrogen peroxide + ammonium  (cytosol)
   Genes: KJX98042 or KJX96759
   KEGG R02382

3. 4-Hydroxyphenylacetaldehyde:NAD+ oxidoreductase (1.2.1.5|1.2.1.29|1.2.1.53)
   (4-hydroxyphenyl)acetaldehyde + water + NAD(1-) → (4-hydroxyphenyl)acetate + 2 H+ + NADH(2-)  (cytosol)
   Genes: KJY01957 or KJX97185 or KJX94385 or KJX95724
   KEGG R02695

4. 4-Hydroxyphenylacetaldehyde:NADP+ oxidoreductase (1.2.1.5)
   (4-hydroxyphenyl)acetate + 2 H+ + NADPH(4-) → (4-hydroxyphenyl)acetaldehyde + water + NADP(3-)  (cytosol)
   Genes: KJY01957 or KJX97185 or KJX94385 or KJX95724
   KEGG R02697

Subsystem: Tyrosine metabolism